# RCOR1
Organism: Homo sapiens
Evidence: text mining, prediction, high-throughput screens or automatic expansion of pathway diagrams; not curated as such by hand
Identifier: Q9UKL0
Protein name: REST corepressor 1

Text-mined or predicted regulation:
1. Transcription factors without a cited paper, each regulates transcription of RCOR1: CEBPA, CTCF, E2F1, EGR1, ESR1, ETS1, FOS, FOXA1, GATA3, HNF4A, MITF, SOX2, SPI1, STAT1, TFAP2C [PAZAR, DoRothEA confidence D]; ETV4, IRF2, MBD3, MEF2B, MEF2C, MYNN, SRF, TCF7 [ReMap, DoRothEA confidence D]